Carbon fixation in photosynthetic organisms in Drosophila mojavensis
Subsystem of Path2Models BMID000000141575, a genome-scale metabolic model of Drosophila mojavensis. It holds 18 reactions and 26 genes.
The model assigns no subsystems; reactions are grouped by the KEGG pathway of their KEGG reaction, so a group may be only a fragment of its pathway. Arrows are two-way because the pipeline did not curate directions.

reaction | equation | compartment | EC | gene rule | PMID
MNXR2184_i: D-fructose-1,6-bisphosphate D-glyceraldehyde-3-phosphate-lyase (glycerone-phosphate-forming) | D-fructofuranose 1,6-bisphosphate(4-) ⇌ D-glyceraldehyde 3-phosphate + glycerone phosphate | intracellular | 4.1.2.13 | Ald1 [Dmoj_GI10131] or LOC6574202 [Dmoj_GI22619] | -
MNXR2549_i: D-glyceraldehyde-3-phosphate:NAD+ oxidoreductase (phosphorylating) | H(+) + NADH(2-) + 3-phosphonato-D-glyceroyl phosphate(4-) ⇌ D-glyceraldehyde 3-phosphate + NAD(+) + phosphate | intracellular | 1.2.1.12, 1.2.1.13, 1.2.1.59 | LOC6580072 [Dmoj_GI20756] or LOC6580906 [Dmoj_GI21211] | -
MNXR5115_i: D-glyceraldehyde-3-phosphate aldose-ketose-isomerase | glycerone phosphate ⇌ D-glyceraldehyde 3-phosphate | intracellular | 5.3.1.1 | Tpi [Dmoj_GI23383] | -
MNXR56324_i: Sedoheptulose-7-phosphate:D-glyceraldehyde-3-phosphate glycolaldehyde transferase | sedoheptulose 7-phosphate(2-) + D-glyceraldehyde 3-phosphate ⇌ D-xylulose 5-phosphate(2-) + D-ribose 5-phosphate | intracellular | 2.2.1.1 | LOC6574379 [Dmoj_GI22533] | -
MNXR55894_i: D-ribose-5-phosphate aldose-ketose-isomerase | D-ribulose 5-phosphate(2-) ⇌ D-ribose 5-phosphate | intracellular | 5.3.1.20, 5.3.1.6 | Rpi [Dmoj_GI18518] | -
MNXR4653_i: D-Ribulose-5-phosphate 3-epimerase | D-xylulose 5-phosphate(2-) ⇌ D-ribulose 5-phosphate(2-) | intracellular | 5.1.3.1 | Rpe [Dmoj_GI19203] | -
MNXR35646_i: D-Fructose 6-phosphate:D-glyceraldehyde-3-phosphate glycolaldehyde transferase | D-xylulose 5-phosphate(2-) + D-erythrose 4-phosphate(2-) ⇌ D-glyceraldehyde 3-phosphate + beta-D-fructofuranose 6-phosphate(2-) | intracellular | 2.2.1.1 | LOC6574379 [Dmoj_GI22533] | -
MNXR2550_i: D-glyceraldehyde-3-phosphate:NADP+ oxidoreductase (phosphorylating) | H(+) + 3-phosphonato-D-glyceroyl phosphate(4-) + NADPH ⇌ NADP(+) + D-glyceraldehyde 3-phosphate + phosphate | intracellular | 1.2.1.13, 1.2.1.59 | LOC6580072 [Dmoj_GI20756] or LOC6580906 [Dmoj_GI21211] | -
MNXR3471_i: (S)-Malate:NADP+ oxidoreductase(oxaloacetate-decarboxylating) | CO(2) + pyruvate + NADPH ⇌ NADP(+) + (S)-malate | intracellular | 1.1.1.38, 1.1.1.39, 1.1.1.40, 4.1.1.3 | LOC6579661 [Dmoj_GI19011] or LOC6579660 [Dmoj_GI19012] or Men-b [Dmoj_GI23201] or Men [Dmoj_GI24244] | -
MNXR3464_i: (S)-malate:NAD+ oxidoreductase | H(+) + NADH(2-) + oxaloacetate ⇌ NAD(+) + (S)-malate | intracellular | 1.1.1.299, 1.1.1.37, 1.1.1.38 | Mdh1 [Dmoj_GI18261] or LOC6580550 [Dmoj_GI18598] or Mdh2 [Dmoj_GI24757] | -
MNXR3470_i: (S)-malate:NAD+ oxidoreductase (decarboxylating) | NAD(+) + (S)-malate ⇌ NADH(2-) + CO(2) + pyruvate | intracellular | 1.1.1.38, 1.1.1.39, 1.1.1.40, 4.1.1.3 | LOC6579661 [Dmoj_GI19011] or LOC6579660 [Dmoj_GI19012] or Men-b [Dmoj_GI23201] or Men [Dmoj_GI24244] | -
MNXR4383_i: ATP:oxaloacetate carboxy-lyase (transphosphorylating;phosphoenolpyruvate-forming) | CO(2) + ADP + phosphoenolpyruvate ⇌ ATP + oxaloacetate | intracellular | 4.1.1.49 | LOC6580889 [Dmoj_GI18449] or Dmoj_GI18450 | -
MNXR32641_i: L-Aspartate:2-oxoglutarate aminotransferase | oxaloacetate + L-glutamate ⇌ 2-oxoglutarate + L-aspartate(1-) | intracellular | 2.6.1.1 | Got2 [Dmoj_GI13682] or Got1 [Dmoj_GI18831] or LOC6583747 [Dmoj_GI15248] | -
MNXR32635_i: L-Alanine:2-oxoglutarate aminotransferase | pyruvate + L-glutamate ⇌ 2-oxoglutarate + L-alanine zwitterion | intracellular | 2.6.1.2 | LOC6583747 [Dmoj_GI15248] or LOC6582628 [Dmoj_GI11871] or Agxt [Dmoj_GI16356] or Got2 [Dmoj_GI13682] or Got1 [Dmoj_GI18831] | -
MNXR4381_i: phosphate:oxaloacetate carboxy-lyase (adding phosphate;phosphoenolpyruvate-forming) | H(+) + oxaloacetate + phosphate ⇌ CO(2) + H2O + phosphoenolpyruvate | intracellular | 4.1.1.31 | LOC6580889 [Dmoj_GI18449] or Dmoj_GI18450 | -
MNXR39683_i: D-Fructose-1,6-bisphosphate 1-phosphohydrolase | H2O + D-fructofuranose 1,6-bisphosphate(4-) ⇌ beta-D-fructofuranose 6-phosphate(2-) + phosphate | intracellular | 3.1.3.11 | fbp [Dmoj_GI18191] or Pfk [Dmoj_GI20539] | -
MNXR2186_i: Sedoheptulose 1,7-bisphosphate D-glyceraldehyde-3-phosphate-lyase | D-erythrose 4-phosphate(2-) + glycerone phosphate ⇌ sedoheptulose 1,7-bisphosphate(4-) | intracellular | 4.1.2.-, 4.1.2.13 | Ald1 [Dmoj_GI10131] or LOC6574202 [Dmoj_GI22619] | -
MNXR4189_i: ATP:3-phospho-D-glycerate 1-phosphotransferase | 3-phosphonato-D-glyceroyl phosphate(4-) + ADP ⇌ 3-phospho-D-glycerate + ATP | intracellular | 2.7.2.3 | Pgk [Dmoj_GI22935] or LOC6577400 [Dmoj_GI22945] | -